LPS lipid A biosynthesis in Mycolicibacterium aurum

Class: Bacterial outer membrane biogenesis. Proteins placed by automatic annotation (unreviewed entries).

Member: glucosamine-1-phosphate N-acetyltransferase (EC 2.3.1.157); UDP-N-acetylglucosamine diphosphorylase (EC 2.7.7.23). Genes: glmU (NCTC10437_04506, A0A448IYH4)
  alpha-D-glucosamine 1-phosphate + acetyl-CoA = N-acetyl-alpha-D-glucosamine 1-phosphate + CoA + H(+) [RHEA:13725]
  N-acetyl-alpha-D-glucosamine 1-phosphate + UTP + H(+) = UDP-N-acetyl-alpha-D-glucosamine + diphosphate [RHEA:13509]
